EMBL GEMs Leeuwenhoekiella marinoflava DSM 3653, a genome-scale metabolic model of Leeuwenhoekiella marinoflava DSM 3653: subsystems with one or two reactions
The model file names no subsystems; reactions are grouped by the subsystem or pathway that their identifiers have in BiGG, VMH, KEGG or MetaCyc, so a group may be only a fragment of its pathway.

1. 2 succinyl 6 hydroxy 2 4 cyclohexadiene 1 carboxylate synthase, EC 2.2.1.9, 2.5.1.64, 4.1.1.71
   2-Oxoglutarate + H+ + Isochorismate -> 2-Succinyl-6-hydroxy-2,4-cyclohexadiene-1-carboxylate + CO2 + Pyruvate  (cytosol)
   Genes: WP_073096851.1
Subsystem: Ubiquinone and other terpenoid-quinone biosynthesis

1. Alpha-N-arabinofuranosidase
   2 H2O + Alpha-L-Arabinan (3 subunits) -> 3 L-Arabinose  (extracellular space)
   Genes: WP_073096483.1
Subsystem: Pentose and glucuronate interconversions

1. Phosphoacetylglucosamine mutase, EC 5.4.2.3
   N-Acetyl-D-glucosamine 6-phosphate <-> N-Acetyl-D-glucosamine 1-phosphate  (cytosol)
Subsystem: Aminosugars metabolism

1. Acyl-CoA dehydrogenase (butanoyl-CoA), EC 1.3.99.2
   Crotonoyl-CoA + H+ + NADH -> Butanoyl-CoA + NAD+  (cytosol)
   Genes: WP_073098728.1 or WP_073099614.1 or WP_073100443.1
2. Acyl-CoA dehydrogenase (hexanoyl-CoA), EC 1.3.1.44
   H+ + Trans-Hex-2-enoyl-CoA + NADH -> Hexanoyl-CoA (n-C6:0CoA) + NAD+  (cytosol)
   Genes: WP_073098728.1 or WP_073099614.1
Subsystem: Fatty Acid Degradation

1. Adenylate kinase (d form)
   DAMP + DATP <-> 2 DADP  (cytosol)
   Genes: WP_073100058.1
2. Sulfate adenylyltransferase, EC 2.7.7.4
   ATP + H+ + Sulfate -> Adenosine 5'-phosphosulfate + Diphosphate  (cytosol)
   Genes: WP_073100799.1 and WP_073100801.1
Subsystem: Nucleotides

1. 4 amino 5 hydroxymethyl 2 methylpyrimidine synthetase
   5-amino-1-(5-phospho-D-ribosyl)imidazole + H2O -> 4-Amino-5-hydroxymethyl-2-methylpyrimidine + Glycolaldehyde + 0.5 O2 + Phosphate  (cytosol)
   Genes: WP_073101159.1
Subsystem: Coenzymes and prosthetic groups

1. Phosphoribosylaminoimidazole carboxylase, EC 4.1.1.21
   5-amino-1-(5-phospho-D-ribosyl)imidazole + CO2 <-> 5-amino-1-(5-phospho-D-ribosyl)imidazole-4-carboxylate + H+  (cytosol)
   Genes: WP_073100056.1 and WP_073100057.1
Subsystem: IMP Biosynthesis

1. Pyruvate dehydrogenase (dihydrolipoamide dehydrogenase) reversible, EC 1.8.1.4
   NAD+ + Dihydrolipoamide -> H+ + NADH + Lipoamide  (cytosol)
   Genes: WP_073098949.1 or WP_073098985.1
2. Oxoglutarate dehydrogenase (lipoamide), EC 1.2.4.2
   2-Oxoglutarate + H+ + Lipoamide <-> CO2 + S Succinyldihydrolipoamide  (cytosol)
   Genes: WP_073099268.1
Subsystem: TCA cycle

1. Alcohol dehydrogenase  glycerol  NADP, EC 1.1.1.72
   D-Glyceraldehyde + H+ + NADPH -> Glycerol + NADP+  (cytosol)
   Genes: WP_073096712.1 or WP_073097207.1
2. D-Glyceraldehyde dehydrogenase, EC 1.2.1.3
   D-Glyceraldehyde + H2O + NAD+ -> (R)-Glycerate + 2 H+ + NADH  (cytosol)
   Genes: WP_073097877.1
Subsystem: Glycerolipid metabolism

1. Peroxidase (multiple substrates), EC 1.11.1.7
   Hydrogen peroxide + Methanol -> Formaldehyde + 2 H2O  (cytosol)
   Genes: WP_073100558.1
2. Aldehyde dehydrogenase  formaldehyde  NAD, EC 1.2.1.46
   Formaldehyde + H2O + NAD+ -> Formate + 2 H+ + NADH  (cytosol)
   Genes: WP_073097877.1 or WP_073098261.1
Subsystem: Redox Metabolism

1. Amylose hydrolysis by alpha-1,4-amylase
   199 H2O + Amylose (n=300 repeat units, alpha-1,4-glc) -> 100 D-Glucose + 100 Maltose  (extracellular space)
   Genes: WP_073097229.1
Subsystem: Starch metabolism

1. Anthranilate synthase 2, EC 4.1.3.27
   Chorismate + Ammonium -> Anthranilate + H+ + H2O + Pyruvate  (cytosol)
   Genes: WP_073100366.1 and WP_073100416.1
Subsystem: Phenylalanine, tyrosine and tryptophan biosynthesis

1. Choline sulfate ABC transporter
   ATP [cytosol] + H2O [cytosol] + Choline sulfate [periplasm] -> ADP [cytosol] + H+ [cytosol] + Phosphate [cytosol] + Choline sulfate [cytosol]
Subsystem: Transport, ABC system

1. CHOLINE-SULFATASE-RXN, EC 3.1.6.6
   H2O + Choline sulfate -> Choline + H+ + Sulfate  (cytosol)
   Genes: WP_073098589.1
Subsystem: Alternate Carbon and Nitrogen source, Amines and Polyamines Metabolism

1. Menaquinol oxidase  71 protons
   2 H+ [cytosol] + 0.5 O2 [cytosol] + Menaquinol 7 [cytosol] -> H2O [cytosol] + 2 H+ [extracellular space] + Menaquinone 7 [cytosol]
2. NADH dehydrogenase  Menaquinone 7  no proton
   H+ + NADH + Menaquinone 7 -> NAD+ + Menaquinol 7  (cytosol)
   Genes: WP_073100221.1
Subsystem: Membrane bioenergetics

1. Deoxyadenosine kinase, EC 2.7.1.76
   ATP + Deoxyadenosine -> ADP + DAMP + H+  (cytosol)
   Genes: WP_073098581.1
2. Deoxyguanosine kinase, EC 2.7.1.113, 2.7.1.145, 2.7.1.74
   ATP + Deoxyguanosine -> ADP + DGMP + H+  (cytosol)
   Genes: WP_073098545.1
Subsystem: Purine metabolism

1. D amino acid oxidase, EC 1.4.3.3
   D-Alanine + H2O + O2 -> Hydrogen peroxide + Ammonium + Pyruvate  (cytosol)
   Genes: WP_073099078.1
2. G glutamyltransferase, EC 2.3.2.2
   L-Alanine + Reduced glutathione -> Cys-Gly + 5 L Glutamyl L alanine  (cytosol)
   Genes: WP_073097498.1
Subsystem: Other Amino Acid Metabolism

1. DHORD3, EC 1.3.3.1
   (S)-Dihydroorotate + Menaquinone 6 <-> Orotate + Menaquinol 6  (cytosol)
   Genes: WP_073100461.1
Subsystem: UTP/CTP de novo Synthesis

1. 6,7-dihydropteridine reductase, EC 1.5.1.34
   H+ + NADH + 6,7-Dihydrobiopterin -> NAD+ + Tetrahydrobiopterin  (cytosol)
   Genes: WP_073100369.1
Subsystem: Tetrahydrobiopterin

1. Decaprenyl synthase, EC 2.5.1.91
   Farnesyl diphosphate + 7 Isopentenyl diphosphate -> 7 Diphosphate + All trans Decaprenyl diphosphate  (cytosol)
   Genes: WP_073098773.1
2. Undecaprenyl-diphosphate synthase
   Isopentenyl diphosphate + All trans Decaprenyl diphosphate -> Diphosphate + Undecaprenyl diphosphate  (cytosol)
   Genes: WP_073098773.1
Subsystem: Polyprenyl Metabolism

1. Fatty acid  CoA ligase  hexadecanoate, EC 6.2.1.3
   ATP + CoA + Hexadecanoate (n-C16:0) -> AMP + Palmitoyl-CoA (n-C16:0CoA) + Diphosphate  (cytosol)
   Genes: WP_073100448.1
Subsystem: Fatty acid activation

1. Quinon:iron(III) oxidoreductase
   2 Fe3+ [extracellular space] + Ubiquinol [cytosol] -> 2 Fe2+ [extracellular space] + 2 H+ [extracellular space] + Ubiquinone [cytosol]
Subsystem: Energy Metabolism

1. Ferredoxin---NADP+ reductase, EC 1.18.1.2
   H+ + NADP+ + 2 Reduced ferredoxin <-> NADPH + 2 Oxidized ferredoxin  (cytosol)
Subsystem: Photosynthesis

1. Galactose 1 phosphate uridylyltransferase, EC 2.7.7.64
   Alpha-D-Galactose 1-phosphate + H+ + UTP <-> Diphosphate + UDPgalactose  (cytosol)
   Genes: WP_073098731.1
Subsystem: Galactose metabolism

1. Glycine-cleavage complex, EC 1.4.4.2
   Glycine + H+ + Lipoylprotein -> CO2 + S Aminomethyldihydrolipoylprotein  (cytosol)
   Genes: WP_073100049.1
Subsystem: Glycine, serine and threonine metabolism

1. Glycine cleavage complex, EC 2.1.2.10
   5,6,7,8-Tetrahydrofolate + S Aminomethyldihydrolipoylprotein -> 5,10-Methylenetetrahydrofolate + Ammonium + Dihydrolipolprotein  (cytosol)
   Genes: WP_073096641.1 or (WP_073096641.1 and WP_073098799.1)
Subsystem: One carbon pool by folate

1. GGLUCT2
   5 L Glutamyl L alanine -> L-Alanine + 5-Oxoproline  (cytosol)
Subsystem: Membrane Metabolism

1. Glucan hydrolysis by beta-1,4- and beta-1,3 glucosidase
   3 H2O + Beta-1,3/1,4-glucan (Barley, n=4, Glc beta1->3,4 Glc) -> 4 D-Glucose  (cytosol)
   Genes: WP_073099988.1 or WP_073100230.1
2. Glucan hydrolysis by beta-1,4- and beta-1,3 glucosidase
   5 H2O + Beta-1,3/1,4-glucan (Barley, n=6, Glc beta1->3,4 Glc) -> 6 D-Glucose  (cytosol)
   Genes: WP_073099988.1 or WP_073100230.1
Subsystem: Glucan Metabolism

1. Glycine oxidase, EC 1.4.3.19, 1.4.3.3
   Glycine + H2O + O2 -> Glyoxylate + Hydrogen peroxide + Ammonium  (cytosol)
   Genes: WP_073099078.1
2. Glyoxylate oxidase
   Glyoxylate + H2O + NAD+ -> 2 H+ + NADH + Oxalate  (cytosol)
   Genes: WP_073097877.1
Subsystem: Glyoxylate and dicarboxylate metabolism

1. Glycogen hydrolysis by samylases
   1124 H2O + Glycogen (n=1500 repeat units) (glc alpha 1,4/6 glc) -> 750 D-Glucose + 375 Maltose  (extracellular space)
   Genes: WP_073097229.1
Subsystem: Glycogen Metabolism

1. Glutathione peridoxase, EC 1.11.1.9
   2 Reduced glutathione + Hydrogen peroxide -> Oxidized glutathione + 2 H2O  (cytosol)
   Genes: WP_073100492.1
2. 5-Oxoproline amidohydrolase (ATP-hydrolysing) (ir), EC 3.5.2.9
   ATP + 2 H2O + 5-Oxoproline -> ADP + L-Glutamate + H+ + Phosphate  (cytosol)
Subsystem: Glutathione metabolism

1. Hydroxymethylglutaryl-CoA lyase, EC 4.1.3.4
   Hydroxymethylglutaryl CoA -> Acetoacetate + Acetyl-CoA  (cytosol)
   Genes: WP_073100463.1
Subsystem: Terpenoid backbone biosynthesis

1. B-ketoacyl synthetase (n-C16:1)
   Acetyl-CoA + 19 H+ + 7 Malonyl-CoA + 13 NADPH -> 7 CO2 + 8 CoA + 6 H2O + Hexadecenoate (n-C16:1) + 13 NADP+  (cytosol)
   Genes: WP_073095929.1 and WP_073098967.1
Subsystem: Fatty acid synthesis

1. B-ketoacyl synthetase (palmitate, n-C16:0), EC 2.3.1.85
   Acetyl-CoA + 20 H+ + 7 Malonyl-CoA + 14 NADPH -> 7 CO2 + 8 CoA + 6 H2O + Hexadecanoate (n-C16:0) + 14 NADP+  (cytosol)
   Genes: WP_073095929.1 and WP_073098967.1
Subsystem: Fatty acid elongation

1. LDH D1
   D-Lactate + Menaquinone 6 -> Pyruvate + Menaquinol 6  (cytosol)
   Genes: WP_073099975.1
Subsystem: Respiratory chain

1. Laminaribiase
   H2O + Laminaribiose -> 2 D-Glucose  (cytosol)
   Genes: WP_073100230.1
2. Laminarinase (extracellular)
   14 H2O + Laminarin (n=30 repeat units, beta -1,3 glc) -> 15 Laminaribiose  (extracellular space)
   Genes: WP_073099988.1
Subsystem: Laminarine Metabolism

1. Methylmalonate-semialdehyde dehydrogenase (propanol), EC 1.2.1.87
   CoA + NAD+ + Propanal <-> H+ + NADH + Propanoyl-CoA  (cytosol)
Subsystem: 1 2 Propanediol Catabolism

1. NAPRTase, EC 2.4.2.11
   H+ + Nicotinate + 5-Phospho-alpha-D-ribose 1-diphosphate -> Nicotinate D-ribonucleotide + Diphosphate  (cytosol)
   Genes: WP_073100341.1
Subsystem: Nicotinate and nicotinamide metabolism

1. Ammomnium proton dissociation
   H+ + Ammonia <-> Ammonium  (cytosol)
   Genes: none (spontaneous)
Subsystem: Other

1. Nucleoside-triphosphatase (ATP), EC 3.6.4.9
   ATP + H2O -> ADP + H+ + Phosphate  (cytosol)
   Genes: WP_073096830.1 or WP_073098706.1 or WP_073100546.1
2. ATP maintenance requirement, EC 3.6.1.15, 3.6.1.3, 3.6.1.5
   ATP + H2O -> ADP + H+ + Phosphate  (cytosol)
   Genes: none (spontaneous)
Subsystem: Biomass and maintenance functions

1. NTRARz
   Nitrate + Reduced thioredoxin -> H2O + Nitrite + Oxidized thioredoxin  (cytosol)
   Genes: WP_073098992.1
Subsystem: Nitrite metabolism

1. Pyruvate dehydrogenase (lipoamide), EC 1.2.4.1
   H+ + Pyruvate + Lipoamide -> CO2 + S-Acetyldihydrolipoamide  (cytosol)
   Genes: WP_073098949.1
2. Pyruvate dehydrogenase (dihydrolipoamide) reversible, EC 2.3.1.12
   CoA + S-Acetyldihydrolipoamide <-> Acetyl-CoA + Dihydrolipoamide  (cytosol)
Subsystem: Gluconeogenesis

1. L-Phenylalanine,tetrahydrobiopterin:oxygen oxidoreductase (4-hydroxylating) Phenylalanine, tyrosine and tryptophan biosynthesis EC:1.14.16.1
   O2 + L-Phenylalanine + Tetrahydrobiopterin -> H2O + L-Tyrosine + 6,7-Dihydrobiopterin  (cytosol)
   Genes: WP_073100293.1
Subsystem: Homogentisate Pathway

1. Polyphosphate kinase
   ATP + Diphosphate -> ADP + Inorganic triphosphate  (cytosol)
   Genes: WP_073096889.1 or WP_073099545.1
2. Polyphosphate kinase
   ATP + Phosphate -> ADP + Diphosphate  (cytosol)
   Genes: WP_073096889.1 or WP_073099545.1
Subsystem: Respiration

1. Pyridoxine oxidase, EC 1.4.3.5
   O2 + Pyridoxine -> Hydrogen peroxide + Pyridoxal  (cytosol)
   Genes: WP_073096885.1
Subsystem: Vitamin B6 metabolism

1. Pyridoxal oxidase, EC 1.4.3.5
   2 Hydrogen peroxide + Pyridoxamine -> 2 H2O + Ammonium + 0.5 O2 + Pyridoxal  (cytosol)
   Genes: WP_073096885.1
Subsystem: Pyridoxine Metabolism

1. D sorbitol dehydrogenase  D fructose producing, EC 1.1.1.15
   NAD+ + D-Sorbitol -> D-Fructose + H+ + NADH  (cytosol)
Subsystem: Fructose and mannose metabolism

1. D sorbitol transport in via proton symport
   H+ [extracellular space] + D-Sorbitol [extracellular space] -> H+ [cytosol] + D-Sorbitol [cytosol]
   Genes: WP_073097657.1
Subsystem: Secondary transporters

1. Succinate transport via ABC system
   ATP [cytosol] + H2O [cytosol] + Succinate [extracellular space] -> ADP [cytosol] + H+ [cytosol] + Phosphate [cytosol] + Succinate [cytosol]
   Genes: WP_073100201.1
Subsystem: SUCC transport

1. Sulfite reductase (NADPH2), EC 1.8.1.2
   5 H+ + 3 NADPH + Sulfite -> 3 H2O + Hydrogen sulfide + 3 NADP+  (cytosol)
   Genes: WP_073099589.1 and WP_073100797.1
Subsystem: Sulfur metabolism

1. DTDP-4-dehydrorhamnose reductase, EC 1.1.1.133
   DTDP-L-rhamnose + NADP+ <-> DTDP-4-dehydro-6-deoxy-L-mannose + H+ + NADPH  (cytosol)
   Genes: WP_073100377.1
Subsystem: Lipopolysaccharide biosynthesis

1. Hydrogen peroxide reductase (thioredoxin), EC 1.11.1.16
   Hydrogen peroxide + Reduced thioredoxin -> 2 H2O + Oxidized thioredoxin  (cytosol)
   Genes: (WP_073096419.1 and WP_073098480.1) or (WP_073096419.1 and WP_073099935.1)
Subsystem: Cofactor and Prosthetic Group Metabolism

1. Thiaminase, EC 3.5.99.2
   H2O + Thiamin -> 4-Amino-5-hydroxymethyl-2-methylpyrimidine + 4-Methyl-5-(2-hydroxyethyl)-thiazole + H+  (cytosol)
   Genes: WP_073100153.1
Subsystem: Thiamine metabolism

1. Tryptophan transaminase, EC 2.6.1.27
   2-Oxoglutarate + L-Tryptophan <-> L-Glutamate + Indolepyruvate  (cytosol)
   Genes: WP_073100173.1
Subsystem: Tryptophan metabolism

1. UDP-N-acetyl-D-glucosamine 2-epimerase (Hydrolysis), EC 5.1.3.7
   H2O + UDP-N-acetyl-D-glucosamine -> N-Acetyl-D-mannosamine + H+ + UDP  (cytosol)
   Genes: WP_073099519.1 or WP_073099671.1
Subsystem: Aminosugar metabolism